Methionine salvage pathway

Organism: Prunus persica
Source: Plant Reactome R-PPE-1119624; GO: L-methionine salvage (GO:0071267)

Inferred computationally, by protein orthology, from the curated rice pathway; names of forms and residue numbers follow that pathway's proteins.

Parent pathway: Amino acid metabolism

Steps, following the curated links (steps without a link are placed after those that make their inputs):

Step 1. Methionine adenosyltransferase
Reaction: L-Met + ATP + H2O → AdoMet + Pi + PPi
Compartment: cytosol
Catalysed by: LOC18788092, methionine adenosyltransferase activity (EC 2.5.1.6)
Where:
  L-Met = L-methionine zwitterion
  AdoMet = S-adenosyl-L-methionine zwitterion
Follows, from another pathway: 5-methyltetrahydropteroyltriglutamate--homocysteine S-methyltransferase (in S-adenosyl-L-methionine cycle)
Followed by: step 2

Step 2. 1-aminocyclopropane-1-carboxylate synthase
Reaction: AdoMet → 5'-methylthioadenosine + 1-aminocyclopropane-1-carboxylate
Compartment: cytosol
Catalysed by: aminocyclopropane carboxylate synthetase, 1-aminocyclopropane-1-carboxylate synthase activity (EC 4.4.1.14)
Where:
  5'-methylthioadenosine = 5'-S-methyl-5'-thioadenosine
  1-aminocyclopropane-1-carboxylate = 1-aminocyclopropanecarboxylic acid
  aminocyclopropane carboxylate synthetase = any of LOC18787058, Homologues of aminocyclopropane carboxylase synthase (LOC_OS01G09700.1), Homologues of aminocyclopropane carboxylase synthase (LOC_OS03G51740.1)
  Homologues of aminocyclopropane carboxylase synthase (LOC_OS01G09700.1) = any of LOC18769052, LOC18769044
  Homologues of aminocyclopropane carboxylase synthase (LOC_OS03G51740.1) = any of LOC18775476, LOC18791560
Followed by: step 3
Leads on, in another pathway, to: 1-aminocyclopropane-1-carboxylate oxidase (in Ethylene biosynthesis from methionine)

Step 3. Methylthioadenosine nucleosidase
Reaction: 5'-methylthioadenosine + H2O → 5-methylthioribose + Ade
Compartment: cytosol
Catalysed by: Homologues of MTA/SAH nucleosidase (LOC_OS06G02220.1), methylthioadenosine nucleosidase activity (EC 3.2.2.16)
Where:
  5-methylthioribose = S-methyl-5-thio-D-ribose
  Ade = adenine
  Homologues of MTA/SAH nucleosidase (LOC_OS06G02220.1) = any of LOC18767211, LOC18767338

Step 4. 5-methylthioribose-1-phosphate isomerase
Reaction: 5-methylthioribose-1-phosphate → 5-methylthioribulose-1-phosphate
Compartment: cytosol
Catalysed by: LOC18769107, S-methyl-5-thioribose-1-phosphate isomerase activity (EC 5.3.1.23)
Where:
  5-methylthioribose-1-phosphate = S-methyl-5-thio-alpha-D-ribose 1-phosphate
  5-methylthioribulose-1-phosphate = S-methyl-5-thio-D-ribulose 1-phosphate

Genes (9): LOC18767211, LOC18767338, LOC18769044, LOC18769052, LOC18769107, LOC18775476, LOC18787058, LOC18788092, LOC18791560